One subsystem of EMBL GEMs bacterium A37T11, a genome-scale metabolic model of bacterium A37T11: 119 reactions and 101 genes.
The model file names no subsystems; reactions are grouped by the subsystem or pathway that their identifiers have in BiGG, VMH, KEGG or MetaCyc, so a group may be only a fragment of its pathway.

reaction | equation | compartment | EC | gene rule | PMID
4-amino-4-deoxychorismate synthase | Chorismate + L-Glutamine -> 4-amino-4-deoxychorismate + L-Glutamate | cytosol | 2.6.1.85 | WP_092388626.1 and WP_092391004.1 | -
4-aminobenzoate synthase | 4-amino-4-deoxychorismate -> 4-Aminobenzoate + H+ + Pyruvate | cytosol | 4.1.3.38 | WP_092392126.1 or WP_092392147.1 | -
Dihydropteroate synthase | 4-Aminobenzoate + 6-hydroxymethyl-dihydropterin pyrophosphate -> Dihydropteroate + Diphosphate | cytosol | 2.5.1.15 | WP_092393912.1 | -
Dihydrofolate synthase | ATP + Dihydropteroate + L-Glutamate -> ADP + 7,8-Dihydrofolate + H+ + Phosphate | cytosol | 6.3.2.17 | WP_092390608.1 or WP_092393912.1 | -
Dihydrofolate reductase | 7,8-Dihydrofolate + H+ + NADPH <-> NADP+ + 5,6,7,8-Tetrahydrofolate | cytosol | 1.5.1.3 | WP_092389047.1 | -
1-deoxy-D-xylulose 5-phosphate synthase | Glyceraldehyde 3-phosphate + H+ + Pyruvate -> CO2 + 1-deoxy-D-xylulose 5-phosphate | cytosol | 2.2.1.7 | WP_092390930.1 | -
1-deoxy-D-xylulose reductoisomerase | 1-deoxy-D-xylulose 5-phosphate + H+ + NADPH -> 2-C-methyl-D-erythritol 4-phosphate + NADP+ | cytosol | 1.1.1.267 | WP_092394443.1 | -
2-C-methyl-D-erythritol 4-phosphate cytidylyltransferase | 2-C-methyl-D-erythritol 4-phosphate + CTP + H+ -> 4-(cytidine 5'-diphospho)-2-C-methyl-D-erythritol + Diphosphate | cytosol | 2.7.7.60 | WP_092391815.1 | -
4-(cytidine 5'-diphospho)-2-C-methyl-D-erythritol kinase | 4-(cytidine 5'-diphospho)-2-C-methyl-D-erythritol + ATP -> 2-phospho-4-(cytidine 5'-diphospho)-2-C-methyl-D-erythritol + ADP + H+ | cytosol | 2.7.1.148 | WP_092392155.1 | -
2-C-methyl-D-erythritol 2,4-cyclodiphosphate synthase | 2-phospho-4-(cytidine 5'-diphospho)-2-C-methyl-D-erythritol -> 2-C-methyl-D-erythritol 2,4-cyclodiphosphate + CMP | cytosol | 4.6.1.12 | WP_092389971.1 | -
Pyridoxine 5'-phosphate synthase | 1-deoxy-D-xylulose 5-phosphate + NAD+ + O-Phospho-4-hydroxy-L-threonine -> CO2 + H+ + 2 H2O + NADH + Pyridoxine 5'-phosphate + Phosphate | cytosol | - | WP_092390672.1 or (WP_092388794.1 and WP_092390672.1) | -
Pyridoxine 5'-phosphate oxidase | O2 + Pyridoxine 5'-phosphate -> Hydrogen peroxide + Pyridoxal 5'-phosphate | cytosol | 1.4.3.5 | WP_092392235.1 | -
D-alanine transaminase | D-Alanine + Pyridoxal 5'-phosphate -> Pyridoxamine 5'-phosphate + Pyruvate | cytosol | - | WP_092390928.1 | -
Hypothetical enyme | H2O + Pyridoxamine 5'-phosphate -> Phosphate + Pyridoxamine | cytosol | 3.1.3.74 | - | -
Pyridoxamine 5'-phosphate oxidase | H2O + O2 + Pyridoxamine 5'-phosphate -> Hydrogen peroxide + Ammonium + Pyridoxal 5'-phosphate | cytosol | 1.4.3.5 | WP_092392235.1 | -
Alanine transaminase | L-Alanine + Pyridoxal 5'-phosphate -> Pyridoxamine 5'-phosphate + Pyruvate | cytosol | - | WP_092390928.1 | -
Thiazole phosphate synthesis | ATP + Dehydroglycine + 1-deoxy-D-xylulose 5-phosphate + H+ + IscS with bound sulfur + NADPH -> 4-Methyl-5-(2-phosphoethyl)-thiazole + AMP + CO2 + 2 H2O + IscS sulfur acceptor protein + NADP+ + Diphosphate | cytosol | - | - | -
Thiamine-phosphate diphosphorylase | 2-Methyl-4-amino-5-hydroxymethylpyrimidine diphosphate + 4-Methyl-5-(2-phosphoethyl)-thiazole + H+ -> Diphosphate + Thiamin monophosphate | cytosol | 2.5.1.3 | WP_092390160.1 or WP_092391329.1 | -
Thiamine-phosphate kinase | ATP + Thiamin monophosphate -> ADP + Thiamine diphosphate | cytosol | 2.7.4.16 | WP_092392502.1 | -
ISC Cysteine desulfuration | L-Cysteine + IscS sulfur acceptor protein -> L-Alanine + IscS with bound sulfur | cytosol | - | WP_092391055.1 or WP_092392223.1 | -
Gamma-glutamylcysteine synthetase | ATP + L-Cysteine + L-Glutamate -> ADP + Gamma-L-Glutamyl-L-cysteine + H+ + Phosphate | cytosol | 6.3.2.2 | - | -
Glutathione synthetase | ATP + Gamma-L-Glutamyl-L-cysteine + Glycine -> ADP + Reduced glutathione + H+ + Phosphate | cytosol | 6.3.2.3 | WP_092392007.1 | -
Glutathione oxidoreductase | Oxidized glutathione + H+ + NADPH <-> 2 Reduced glutathione + NADP+ | cytosol | 1.8.1.7 | - | -
Glutamyl-tRNA synthetase | ATP + L-Glutamate + TRNA (Glu) -> AMP + L-Glutamyl-tRNA(Glu) + Diphosphate | cytosol | 6.1.1.24 | WP_092388807.1 or WP_092391473.1 | -
Glutamyl-tRNA reductase | L-Glutamyl-tRNA(Glu) + H+ + NADPH -> L-Glutamate 1-semialdehyde + NADP+ + TRNA (Glu) | cytosol | 1.2.1.70 | WP_092391106.1 | -
Glutamate-1-semialdehyde aminotransferase | L-Glutamate 1-semialdehyde <-> 5-Amino-4-oxopentanoate | cytosol | 5.4.3.8 | WP_092390089.1 or WP_092394839.1 | -
Porphobilinogen synthase | 2 5-Amino-4-oxopentanoate -> H+ + 2 H2O + Porphobilinogen | cytosol | 4.2.1.24 | WP_092390090.1 | -
Hydroxymethylbilane synthase | H2O + 4 Porphobilinogen -> Hydroxymethylbilane + 4 Ammonium | cytosol | 4.3.1.8 | WP_092390175.1 | -
Uroporphyrinogen-III synthase | Hydroxymethylbilane -> H2O + Uroporphyrinogen III | cytosol | 4.2.1.75 | WP_092390203.1 | -
Uroporphyrinogen methyltransferase | 2 S-Adenosyl-L-methionine + Uroporphyrinogen III -> 2 S-Adenosyl-L-homocysteine + Dihydrosirohydrochlorin + H+ | cytosol | 2.1.1.107 | WP_092390203.1 | -
Sirohydrochlorin dehydrogenase (NAD) | Dihydrosirohydrochlorin + NAD+ -> H+ + NADH + Sirohydrochlorin | cytosol | 1.3.1.76 | WP_092390203.1 | -
Sirohydrochlorin ferrochelatase | Fe2+ + Sirohydrochlorin -> 3 H+ + Siroheme | cytosol | 4.99.1.4 | WP_092390203.1 | -
SHCHD3 | Dihydrosirohydrochlorin + NAD+ -> H+ + NADH + Sirohydrochlorin 2 | cytosol | - | WP_092390203.1 | -
Uroporphyrinogen decarboxylase (uroporphyrinogen III) | 4 H+ + Uroporphyrinogen III -> 4 CO2 + Coproporphyrinogen III | cytosol | 4.1.1.37 | WP_092392448.1 | -
Coproporphyrinogen oxidase (O2 required) | Coproporphyrinogen III + 2 H+ + O2 -> 2 CO2 + 2 H2O + Protoporphyrinogen IX | cytosol | 1.3.3.3 | WP_092388780.1 or WP_092394085.1 | -
Protoporphyrinogen oxidase (aerobic) | 1.5 O2 + Protoporphyrinogen IX -> 3 H2O + Protoporphyrin | cytosol | 1.3.3.4 | WP_092392446.1 or WP_092394126.1 | -
Ferrochelatase | Fe2+ + Protoporphyrin -> 2 H+ + Protoheme | cytosol | 4.99.1.1 | WP_092389405.1 | -
Heme O synthase | Farnesyl diphosphate + H2O + Protoheme -> Heme O + Diphosphate | cytosol | 2.5.1.- | WP_092388390.1 | -
O-Phospho-4-hydroxy-L-threonine:2-oxoglutarate aminotransferase | L-Glutamate + 2-Oxo-3-hydroxy-4-phosphobutanoate <-> 2-Oxoglutarate + O-Phospho-4-hydroxy-L-threonine | cytosol | 2.6.1.52 | WP_092391059.1 | -
4-Hydroxy-L-threonine synthase | H2O + O-Phospho-4-hydroxy-L-threonine -> 4-Hydroxy-L-threonine + Phosphate | cytosol | 4.2.3.1 | WP_092390925.1 | -
4-Hydroxy-L-threonine kinase | 4-Hydroxy-L-threonine + ATP -> ADP + H+ + O-Phospho-4-hydroxy-L-threonine | cytosol | 2.7.1 | WP_092393887.1 | -
4-amino-2-methyl-5-phosphomethylpyrimidine synthetase | 5-amino-1-(5-phospho-D-ribosyl)imidazole + H2O -> 4-Amino-2-methyl-5-phosphomethylpyrimidine + 2 Formate + 4 H+ | cytosol | - | WP_092390161.1 | -
Phosphomethylpyrimidine kinase | 4-Amino-2-methyl-5-phosphomethylpyrimidine + ATP -> 2-Methyl-4-amino-5-hydroxymethylpyrimidine diphosphate + ADP | cytosol | 2.7.4.7 | WP_092391329.1 | -
4-amino-2-methyl-5-phosphomethylpyrimidine synthetase | 5-amino-1-(5-phospho-D-ribosyl)imidazole + H2O + NAD+ -> 4-Amino-2-methyl-5-phosphomethylpyrimidine + 2 Formate + 3 H+ + NADH | cytosol | - | WP_092390161.1 | -
Aspartate 1-decarboxylase | L-Aspartate + H+ -> Beta-Alanine + CO2 | cytosol | 4.1.1.15 | WP_092389961.1 | -
Pantothenate synthase | Beta-Alanine + ATP + (R)-Pantoate -> AMP + H+ + (R)-Pantothenate + Diphosphate | cytosol | 6.3.2.1 | WP_092389963.1 | -
Pantothenate kinase | ATP + (R)-Pantothenate -> D-4'-Phosphopantothenate + ADP + H+ | cytosol | 2.7.1.33 | WP_092389130.1 or WP_092394899.1 | -
L-aspartate oxidase | L-Aspartate + Ubiquinone-8 -> H+ + Iminoaspartate + Ubiquinol-8 | cytosol | - | WP_092390877.1 | -
Quinolinate synthase | Dihydroxyacetone phosphate + Iminoaspartate -> 2 H2O + Phosphate + Quinolinate | cytosol | 2.5.1.72 | WP_092390878.1 | -
Nicotinate-nucleotide diphosphorylase (carboxylating) | 2 H+ + 5-Phospho-alpha-D-ribose 1-diphosphate + Quinolinate -> CO2 + Nicotinate D-ribonucleotide + Diphosphate | cytosol | 2.4.2.19 | WP_092392241.1 | -
L-aspartate oxidase | L-Aspartate + Menaquinone 8 -> H+ + Iminoaspartate + Menaquinol 8 | cytosol | - | WP_092390877.1 | -
L-aspartate oxidase | L-Aspartate + Fumarate -> H+ + Iminoaspartate + Succinate | cytosol | 1.5.99 | WP_092390877.1 | -
L-aspartate oxidase | L-Aspartate + O2 -> H+ + Hydrogen peroxide + Iminoaspartate | cytosol | 1.4.3.16 | WP_092390877.1 | -
Biotin synthase (ala-L producing) | L-Cysteine + Dethiobiotin -> L-Alanine + Biotin + 2 H+ | cytosol | - | WP_092391674.1 | -
Biotin synthase | Dethiobiotin + 2 Sulfur <-> Biotin + Hydrogen sulfide | cytosol | 2.8.1.6 | - | -
Biotin synthase | S-Adenosyl-L-methionine + Dethiobiotin + Sulfur -> Biotin + 5'-Deoxyadenosine + H+ + L-Methionine | cytosol | 2.8.1.6 | WP_092391674.1 | -
5'-deoxyadenosine nuclosidase | 5'-Deoxyadenosine + H2O -> 5'-deoxyribose + Adenine | cytosol | - | WP_092388894.1 | -
3,4-Dihydroxy-2-butanone-4-phosphate synthase | D-Ribulose 5-phosphate -> 3,4-dihydroxy-2-butanone 4-phosphate + Formate + H+ | cytosol | 4.1.99.12 | WP_092393125.1 | -
Riboflavin synthase | 4-(1-D-Ribitylamino)-5-aminouracil + 3,4-dihydroxy-2-butanone 4-phosphate -> 6,7-Dimethyl-8-(1-D-ribityl)lumazine + 2 H2O + Phosphate | cytosol | 2.5.1.78 | WP_092391461.1 or (WP_092390968.1 and WP_092391461.1) | -
Riboflavin synthase | 2 6,7-Dimethyl-8-(1-D-ribityl)lumazine -> 4-(1-D-Ribitylamino)-5-aminouracil + Riboflavin | cytosol | 2.5.1.9 | WP_092390968.1 or WP_092391461.1 or (WP_092390968.1 and WP_092391461.1) | -
Riboflavin kinase | ATP + Riboflavin -> ADP + FMN + H+ | cytosol | 2.7.1.26 | WP_092393152.1 | -
FMN adenylyltransferase | ATP + FMN + H+ -> FAD + Diphosphate | cytosol | 2.7.7.2 | WP_092393152.1 | -
FMN reductase | FMN + H+ + NADH -> Reduced FMN + NAD+ | cytosol | 1.5.1.42 | WP_092391516.1 or WP_092392107.1 | -
FMN reductase | FMN + H+ + NADPH -> Reduced FMN + NADP+ | cytosol | 1.5.1.39 | WP_092391516.1 | -
1-hydroxy-2-methyl-2-(E)-butenyl 4-diphosphate reductase (dmpp) | H+ + 1-hydroxy-2-methyl-2-(E)-butenyl 4-diphosphate + NADH -> Dimethylallyl diphosphate + H2O + NAD+ | cytosol | 1.17.1.2 | WP_092389407.1 or WP_092394002.1 | -
Dimethylallyltranstransferase | Dimethylallyl diphosphate + Isopentenyl diphosphate -> Geranyl diphosphate + Diphosphate | cytosol | 2.5.1.1 | WP_092389997.1 or WP_092393017.1 | -
Geranyltranstransferase | Geranyl diphosphate + Isopentenyl diphosphate -> Farnesyl diphosphate + Diphosphate | cytosol | 2.5.1.10 | WP_092389997.1 or WP_092393017.1 | -
Octaprenyl pyrophosphate synthase | Farnesyl diphosphate + 5 Isopentenyl diphosphate -> All-trans-Octaprenyl diphosphate + 5 Diphosphate | cytosol | 2.5.1.90 | WP_092389997.1 | -
1,4-dihydroxy-2-naphthoate octaprenyltransferase | 1,4-Dihydroxy-2-naphthoate + H+ + All-trans-Octaprenyl diphosphate -> 2-Demethylmenaquinol 8 + CO2 + Diphosphate | cytosol | 2.5.1.74 | WP_092389265.1 and WP_092390228.1 | -
S-adenosylmethione:2-demthylmenaquinole methyltransferase (menaquinone 8) | 2-Demethylmenaquinol 8 + S-Adenosyl-L-methionine -> S-Adenosyl-L-homocysteine + H+ + Menaquinol 8 | cytosol | 2.1.1.163 | WP_092390230.1 or WP_092390840.1 | -
Hydroxybenzoate octaprenyltransferase | 4-Hydroxybenzoate + All-trans-Octaprenyl diphosphate -> 3-Octaprenyl-4-hydroxybenzoate + Diphosphate | cytosol | 2.5.1.39 | WP_092390228.1 | -
Octaprenyl-hydroxybenzoate decarboxylase | 3-Octaprenyl-4-hydroxybenzoate + H+ -> 2-Octaprenylphenol + CO2 | cytosol | 4.1.1.98 | WP_092390965.1 | -
2-Octaprenylphenol hydroxylase | 2-Octaprenylphenol + 0.5 O2 -> 2-Octaprenyl-6-hydroxyphenol | cytosol | - | WP_092391069.1 | -
Undecaprenyl diphosphate synthase | Farnesyl diphosphate + 8 Isopentenyl diphosphate -> 8 Diphosphate + Undecaprenyl diphosphate | cytosol | 2.5.1, 2.5.1.31, 2.5.1. | WP_092390239.1 | -
Erythrose 4-phosphate dehydrogenase | D-Erythrose 4-phosphate + H2O + NAD+ <-> 4-Phospho-D-erythronate + 2 H+ + NADH | cytosol | 1.2.1.72 | WP_092388968.1 or WP_092391145.1 | -
Erythronate 4-phosphate (4per) dehydrogenase | 4-Phospho-D-erythronate + NAD+ <-> H+ + NADH + 2-Oxo-3-hydroxy-4-phosphobutanoate | cytosol | 1.1.1.290 | WP_092391457.1 | -
GDP diphosphokinase | ATP + GDP -> AMP + H+ + Guanosine 3',5'-bis(diphosphate) | cytosol | 2.7.6.5 | WP_092391001.1 | -
Guanosine-3',5'-bis(diphosphate) 3'-diphosphatase | H2O + Guanosine 3',5'-bis(diphosphate) -> GDP + Diphosphate | cytosol | 3.1.7.2 | WP_092391031.1 | -
Glutathione hydralase (periplasmic) | Reduced glutathione + H2O -> Cys-Gly + L-Glutamate | periplasm | 3.4.19, 3.4.19.13 | WP_092391725.1 | -
GTP cyclohydrolase I | GTP + H2O -> 2-Amino-4-hydroxy-6-(erythro-1,2,3-trihydroxypropyl)dihydropteridine triphosphate + Formate + H+ | cytosol | 3.5.4.16 | WP_092393242.1 | -
Dihydroneopterin triphosphate pyrophosphatase | 2-Amino-4-hydroxy-6-(erythro-1,2,3-trihydroxypropyl)dihydropteridine triphosphate + H2O -> Dihydroneopterin monophosphate + H+ + Diphosphate | cytosol | 3.6.1.67 | WP_092389385.1 | -
Dihydroneopterin monophosphate dephosphorylase | Dihydroneopterin monophosphate + H2O -> Dihydroneopterin + Phosphate | cytosol | 3.6.1.- | WP_092389385.1 | -
Dihydroneopterin aldolase reversible | Dihydroneopterin <-> 6-hydroxymethyl dihydropterin + Glycolaldehyde | cytosol | 4.1.2.25 | WP_092391859.1 | -
6-hydroxymethyl-dihydropterin pyrophosphokinase | 6-hydroxymethyl dihydropterin + ATP -> 6-hydroxymethyl-dihydropterin pyrophosphate + AMP + H+ | cytosol | 2.7.6.3 | WP_092391754.1 | -
GTP cyclohydrolase II (25drapp) | GTP + 3 H2O -> 2,5-Diamino-6-(ribosylamino)-4-(3H)-pyrimidinone 5'-phosphate + Formate + 2 H+ + Diphosphate | cytosol | 3.5.4.25 | WP_092393125.1 | -
Diaminohydroxyphosphoribosylaminopryrimidine deaminase (25drapp) | 2,5-Diamino-6-(ribosylamino)-4-(3H)-pyrimidinone 5'-phosphate + H+ + H2O -> 5-Amino-6-(5'-phosphoribosylamino)uracil + Ammonium | cytosol | 3.5.4.26 | WP_092394129.1 | -
5-amino-6-(5-phosphoribosylamino)uracil reductase | 5-Amino-6-(5'-phosphoribosylamino)uracil + H+ + NADPH -> 5-Amino-6-(5'-phosphoribitylamino)uracil + NADP+ | cytosol | 1.1.1.193 | WP_092394129.1 | -
Pyrimidine phosphatase | 5-Amino-6-(5'-phosphoribitylamino)uracil + H2O -> 4-(1-D-Ribitylamino)-5-aminouracil + Phosphate | cytosol | 3.1.3.- | - | -
GTP diphosphokinase | ATP + GTP -> AMP + Guanosine 3'-diphosphate 5'-triphosphate + H+ | cytosol | 2.7.6.5 | WP_092391001.1 | -
Guanosine 3'-diphosphate 5'-triphosphate 3'-diphosphatase | Guanosine 3'-diphosphate 5'-triphosphate + H2O -> GTP + Diphosphate | cytosol | 3.1.7.2 | WP_092391031.1 | -
Hydroxymethylpyrimidine kinase (ATP) | 4-Amino-5-hydroxymethyl-2-methylpyrimidine + ATP -> 4-Amino-2-methyl-5-phosphomethylpyrimidine + ADP + H+ | cytosol | 2.7.1.49 | WP_092391329.1 | -
Isochorismate synthase | Chorismate <-> Isochorismate | cytosol | 5.4.4.2 | - | -
Isochorismatase | H2O + Isochorismate -> 2,3-Dihydro-2,3-dihydroxybenzoate + Pyruvate | cytosol | 3.3.2.1 | - | -
2,3-dihydro-2,3-dihydroxybenzoate dehydrogenase | 2,3-Dihydro-2,3-dihydroxybenzoate + NAD+ <-> 2,3-Dihydroxybenzoate + H+ + NADH | cytosol | 1.3.1.28 | WP_092394564.1 or WP_092394845.1 | -
2,3-dihydroxybenzoate adenylate synthase | 2,3-Dihydroxybenzoate + ATP + H+ -> (2,3-Dihydroxybenzoyl)adenylate + Diphosphate | cytosol | 2.7.7.58 | - | -
Enterochelin synthase | 3 (2,3-Dihydroxybenzoyl)adenylate + 3 L-seryl-AMP -> 6 AMP + Enterochelin + 6 H+ | cytosol | - | - | -
1-hydroxy-2-methyl-2-(E)-butenyl 4-diphosphate reductase (ipdp) | H+ + 1-hydroxy-2-methyl-2-(E)-butenyl 4-diphosphate + NADH -> H2O + Isopentenyl diphosphate + NAD+ | cytosol | 1.17.1.2 | WP_092389407.1 or WP_092394002.1 | -
Lipoyl(octanoyl) transferase | H+ + Octanoyl-ACP (n-C8:0ACP) -> Acyl carrier protein + Octanoate (protein bound) | cytosol | - | WP_092392670.1 | -
Lipoate synthase | [4Fe-4S] iron-sulfur cluster + 2 S-Adenosyl-L-methionine + H+ + NAD+ + Octanoate (protein bound) -> [2Fe-2S] iron-sulfur cluster + 2 5'-Deoxyadenosine + 2 Fe2+ + Lipoate (protein bound) + 2 L-Methionine + NADH | cytosol | - | WP_092391464.1 | -
Biotin synthase | [2Fe-2S] iron-sulfur cluster + S-Adenosyl-L-methionine + Dethiobiotin -> [2Fe-1S] desulfurated iron-sulfur cluster + Biotin + 5'-Deoxyadenosine + H+ + L-Methionine | cytosol | - | WP_092391674.1 | -
SUF [2Fe-2S] regeneration | [2Fe-1S] desulfurated iron-sulfur cluster + ATP + H2O + SufBCD scaffold complex + SufSE with bound sulfur -> ADP + 5 H+ + Phosphate + SufBCD with bound [2Fe-2S] cluster + SufSE sulfur acceptor complex | cytosol | - | (WP_092391746.1 and WP_092391747.1 and WP_092391748.1 and WP_092391749.1 and WP_092391849.1) or (WP_092391746.1 and WP_092391748.1 and WP_092391749.1 and WP_092391849.1 and WP_092393486.1) | -
SUF [2Fe-2S] Synthesis II | ATP + FADH2 + 2 Fe2+ + H2O + SufBCD with bound [2Fe-2S] cluster + 2 SufSE with bound sulfur -> ADP + FAD + 7 H+ + Phosphate + SufBCD with two bound [2Fe-2S] clusters + 2 SufSE sulfur acceptor complex | cytosol | - | - | -
SUF [4Fe-4S] Reduction | FADH2 + 2 H+ + SufBCD with two bound [2Fe-2S] clusters -> FAD + SufBCD with bound [4Fe-4S] cluster | cytosol | - | WP_092391748.1 and WP_092391749.1 and WP_092391849.1 | -
SUF [4Fe-4S] Transfer | 4 H+ + SufBCD with bound [4Fe-4S] cluster -> [4Fe-4S] iron-sulfur cluster + SufBCD scaffold complex | cytosol | - | - | -
SUF Cysteine desulfuration | L-Cysteine + SufSE sulfur acceptor complex -> L-Alanine + SufSE with bound sulfur | cytosol | - | (WP_092391746.1 and WP_092391747.1) or (WP_092391746.1 and WP_092393486.1) | -
3-methyl-2-oxobutanoate hydroxymethyltransferase | 3-Methyl-2-oxobutanoate + H2O + 5,10-Methylenetetrahydrofolate -> 2-Dehydropantoate + 5,6,7,8-Tetrahydrofolate | cytosol | 2.1.2.11 | WP_092392339.1 | -
2-dehydropantoate 2-reductase | 2-Dehydropantoate + H+ + NADPH -> NADP+ + (R)-Pantoate | cytosol | 1.1.1.169 | - | -
NAD diphosphatase | H2O + NAD+ -> AMP + 2 H+ + NMN | cytosol | 3.6.1.9 | WP_092390219.1 | -
Nicotinamide-nucleotide adenylyltransferase | ATP + H+ + NMN -> NAD+ + Diphosphate | cytosol | 2.7.7.18 | WP_092388846.1 or WP_092390935.1 | -
NAD kinase | ATP + NAD+ -> ADP + H+ + NADP+ | cytosol | 2.7.1.23 | WP_092390236.1 | -
NAD nucleosidase | H2O + NAD+ -> ADPribose + H+ + Nicotinamide | cytosol | 3.5.1.- | - | -
Nicotinamidase | H2O + Nicotinamide -> Nicotinate + Ammonium | cytosol | 3.5.1.19 | WP_092391614.1 or WP_092395169.1 | -
NAD synthase (nh3) | ATP + Deamino-NAD+ + Ammonium -> AMP + H+ + NAD+ + Diphosphate | cytosol | 6.3.1.5 | WP_092391127.1 | -
Phosphopantothenoylcysteine decarboxylase | N-((R)-4-Phosphopantothenoyl)-L-cysteine + H+ -> CO2 + Pantetheine 4'-phosphate | cytosol | 4.1.1.36 | WP_092388651.1 | -
Pantetheine-phosphate adenylyltransferase | ATP + H+ + Pantetheine 4'-phosphate -> Dephospho-CoA + Diphosphate | cytosol | 2.7.7.3 | WP_092389165.1 | -
Dephospho-CoA kinase | ATP + Dephospho-CoA -> ADP + CoA + H+ | cytosol | 2.7.1.24 | WP_092392215.1 | -
Pyridoxal kinase | ATP + Pyridoxal -> ADP + H+ + Pyridoxal 5'-phosphate | cytosol | 2.7.1.35 | - | -
(L-seryl)adenylate synthase | ATP + H+ + L-Serine <-> Diphosphate + L-seryl-AMP | cytosol | - | WP_092392357.1 | -
Tyrosine lyase | S-Adenosyl-L-methionine + NADPH + L-Tyrosine -> P-Cresol + 5'-Deoxyadenosine + Dehydroglycine + H+ + L-Methionine + NADP+ | cytosol | 4.1.99.19 | WP_092390159.1 | -

Subsystem: Cofactor and Prosthetic Group Biosynthesis